Fluorobenzoate degradation - Azospirillum thiophilum
KEGG pathway ati00364
Organism: Azospirillum thiophilum (Prokaryotes > Bacteria > Alphaproteobacteria > Azospirillum)
The steps and any description are KEGG's general ones. This genome's genes are matched to them by orthology.
Class: Metabolism > Xenobiotics biodegradation and metabolism

[Reactions]
- 2-Bromomaleylacetate => 2-Maleylacetate. 2-Bromomaleylacetate + NADH + H+ <=> 2-Maleylacetate + NAD+ + Bromide (R07781, EC 1.3.1.32). Catalysed by maleylacetate reductase: AL072_26845.
- 5-Fluoromuconolactone => 2-Maleylacetate. 5-Fluoromuconolactone + H2O <=> 2-Maleylacetate + Hydrofluoric acid (R08120, EC 3.1.1.45). Catalysed by carboxymethylenebutenolidase: AL072_12875.
- 4-Fluoromuconolactone => 2-Maleylacetate. 4-Fluoromuconolactone + H2O <=> 2-Maleylacetate + Hydrofluoric acid (R08121, EC 3.1.1.45). Catalysed by carboxymethylenebutenolidase: AL072_12875.
